Glutamine biosynthesis in Leptolyngbya boryana IAM M-101

Genome GCF_002142475.1 (Cyanobacteriota); 6 of 6 orthologous groups present.

- GdhA, Glutamate dehydrogenase (COG0334; EC 1.4.1.2;EC 1.4.1.4): LBWT_RS09185 (WP_017289512.1, 427 aa)
- GlnA, Glutamine synthetase (COG0174; EC 6.3.1.2): LBWT_RS04440 (WP_017290493.1, 433 aa), LBWT_RS08085 (WP_017289748.1, 452 aa), LBWT_RS20730 (WP_017287165.1, 472 aa)
- GltB1, Glutamate synthase domain 1 (COG0067; EC 1.4.1.13): LBWT_RS16505 (WP_017288034.1, 1551 aa), LBWT_RS18435 (WP_017287644.1, 1528 aa)
- GltB2, Glutamate synthase domain 2 (COG0069; EC 1.4.1.13): LBWT_RS16505 (WP_017288034.1, 1551 aa), LBWT_RS18435 (WP_017287644.1, 1528 aa)
- GltB3, Glutamate synthase domain 3 (COG0070; EC 1.4.1.13): LBWT_RS16505 (WP_017288034.1, 1551 aa), LBWT_RS18435 (WP_017287644.1, 1528 aa)
- GltD, NADPH-dependent glutamate synthase small chain (COG0493; EC 1.4.1.13): LBWT_RS18440 (WP_017287643.1, 492 aa)
